Nucleotide interconversion in Prevotella copri CB7 DSM 18205
Subsystem of AGORA2 Prevotella copri CB7 DSM 18205, a genome-scale metabolic model of Prevotella copri CB7 DSM 18205, version 2.01. It holds 51 reactions and 44 genes.
Reactions are grouped by the subsystem they have in other AGORA2 strains.

1. 2,3-Cyclic UMP 3-nucleotidohydrolase, EC 3.1.4.16
   2,3-cyclic UMP(1-) + H2O => 3-UMP(2-) + H+  (cytoplasm)
   Genes: 537011.5.peg.2175 or 537011.5.peg.3001
   MetaNetX MNXR34

2. 2,3-Cyclic CMP 3-nucleotidohydrolase, EC 3.1.4.16
   2,3-Cyclic CMP + H2O => 3-cmp + H+  (cytoplasm)
   Genes: 537011.5.peg.2175 or 537011.5.peg.3001
   MetaNetX MNXR35

3. 2,3-Cyclic AMP 3-nucleotidohydrolase, EC 3.1.4.16
   2,3-Cyclic AMP + H2O => 3-AMP(2-) + H+  (cytoplasm)
   Genes: 537011.5.peg.2175 or 537011.5.peg.3001
   MetaNetX MNXR36

4. 2,3-Cyclic GMP 3-nucleotidohydrolase, EC 3.1.4.16
   2,3-Cyclic GMP + H2O => 3-GMP + H+  (cytoplasm)
   Genes: 537011.5.peg.2175 or 537011.5.peg.3001
   MetaNetX MNXR37

5. Adenylate Kinase, EC 2.7.4.3
   AMP + ATP <=> 2 ADP  (cytoplasm)
   Genes: 537011.5.peg.1705 or 537011.5.peg.4855
   Rhea 12976; KEGG R00127; MetaNetX MNXR95450

6. adenylate kinase (dTTP)
   AMP + dTTP <=> ADP + dTDP  (cytoplasm)
   Genes: 537011.5.peg.1705 or 537011.5.peg.4855

7. Adentylate Kinase (GTP), EC 2.7.4.10, 2.7.4.4
   AMP + GTP <=> ADP + GDP  (cytoplasm)
   Genes: 537011.5.peg.1705 or 537011.5.peg.4855
   MetaNetX MNXR95452

8. Adenylosuccinate Synthase, EC 6.3.4.4
   L-aspartate + GTP + IMP => N6-(1,2-Dicarboxyethyl)-AMP + GDP + 2 H+ + phosphate  (cytoplasm)
   Genes: 537011.5.peg.193 or 537011.5.peg.4758
   Rhea 15756; KEGG R01135; MetaNetX MNXR95495

9. 3, 5-Bisphosphate Nucleotidase, EC 3.1.3.7, 3.1.3.97
   H2O + adenosine 3,5-bismonophosphate(4-) => AMP + phosphate  (cytoplasm)
   Rhea 10043; KEGG R00188; MetaNetX MNXR96321

10. CTP Synthase (NH3), EC 6.3.4.2
   ATP + Ammonium + UTP => ADP + CTP + 2 H+ + phosphate  (cytoplasm)
   Genes: 537011.5.peg.1152 or 537011.5.peg.3383
   Rhea 16600; KEGG R00571; MetaNetX MNXR96944

11. adenylate kinase (CTP)
   AMP + CTP <=> ADP + CDP  (cytoplasm)
   Genes: 537011.5.peg.1705 or 537011.5.peg.4855

12. Cytidylate Kinase (CMP), EC 2.7.4.14, 2.7.4.25
   ATP + CMP <=> ADP + CDP  (cytoplasm)
   Genes: 537011.5.peg.263 or 537011.5.peg.289 or 537011.5.peg.3992 or 537011.5.peg.4018
   Rhea 11603; KEGG R00512; MetaNetX MNXR97047

13. ribonucleoside-triphosphate reductase (CTP), EC 1.17.4.2
   CTP + Reduced thioredoxin => dCTP + H2O + Oxidized thioredoxin  (cytoplasm)
   Genes: 537011.5.peg.1282 or 537011.5.peg.4830
   KEGG R02022; MetaNetX MNXR104076

14. adenylate kinase (dCTP)
   AMP + dCTP <=> ADP + dCDP  (cytoplasm)
   Genes: 537011.5.peg.1705 or 537011.5.peg.4855

15. Cytidylate Kinase (dCMP), EC 2.7.4.13, 2.7.4.14, 2.7.4.25
   ATP + dCMP <=> ADP + dCDP  (cytoplasm)
   Genes: 537011.5.peg.263 or 537011.5.peg.289 or 537011.5.peg.3992 or 537011.5.peg.4018
   Rhea 25097; KEGG R01665; MetaNetX MNXR97053

16. ATPcytidine 5-Phosphotransferase, EC 2.7.1.213, 2.7.1.48
   ATP + Cytidine => ADP + CMP + H+  (cytoplasm)
   Genes: 537011.5.peg.1951 or 537011.5.peg.3589 or 537011.5.peg.4291 or 537011.5.peg.89
   Rhea 24677; KEGG R00513; MetaNetX MNXR97041

17. cytidine kinase (GTP), EC 2.7.1.213, 2.7.1.48
   Cytidine + GTP => CMP + GDP + H+  (cytoplasm)
   Genes: 537011.5.peg.1951 or 537011.5.peg.3589 or 537011.5.peg.4291 or 537011.5.peg.89
   Rhea 28165; KEGG R00517; MetaNetX MNXR97042

18. ITPcytidine 5-phosphotransferase, EC 2.7.4.14
   Cytidine + ITP(3-) => CMP + H+ + IDP(3-)  (cytoplasm)
   Genes: 537011.5.peg.263 or 537011.5.peg.289 or 537011.5.peg.3992 or 537011.5.peg.4018
   MetaNetX MNXR73711

19. UTPcytidine 5-phosphotransferase, EC 2.7.1.48
   Cytidine + UTP => CMP + H+ + UDP  (cytoplasm)
   Genes: 537011.5.peg.1951 or 537011.5.peg.3589 or 537011.5.peg.4291 or 537011.5.peg.89
   MetaNetX MNXR73672

20. Deoxyuridine Kinase (ATP:Deoxyuridine), EC 2.7.1.145, 2.7.1.21
   ATP + Deoxyuridine => ADP + dUMP + H+  (cytoplasm)
   Genes: 537011.5.peg.4078 or 537011.5.peg.600
   Rhea 28209; KEGG R02099; MetaNetX MNXR97817

21. thymidylate synthase  (Flavin-dependent), EC 2.1.1.45
   dUMP + Reduced FMN + 5,10-Methylenetetrahydrofolate => dTMP + FMN + 5,6,7,8-Tetrahydrofolate  (cytoplasm)
   MetaNetX MNXR84338

22. DTMP Kinase, EC 2.7.4.12, 2.7.4.13, 2.7.4.9
   ATP + dTMP => ADP + dTDP  (cytoplasm)
   Rhea 13520; KEGG R02094; MetaNetX MNXR97804

23. ATP:dUMP Phosphotransferase, EC 3.2.1.18
   ATP + dUMP <=> ADP + dUDP  (cytoplasm)
   Genes: 537011.5.peg.4072 or 537011.5.peg.606
   MetaNetX MNXR70065

24. adenylate kinase (dUTP)
   AMP + dUTP <=> ADP + dUDP  (cytoplasm)
   Genes: 537011.5.peg.1705 or 537011.5.peg.4855

25. Deoxyuridine Phosphorylase, EC 2.4.2.1, 2.4.2.2, 2.4.2.3, 2.4.2.4
   Deoxyuridine + phosphate <=> 2-Deoxy-D-ribose 1-phosphate + uracil  (cytoplasm)
   Genes: 537011.5.peg.2132 or 537011.5.peg.2718 or 537011.5.peg.2982 or 537011.5.peg.431
   Rhea 22827; KEGG R02484; MetaNetX MNXR97818

26. IMP Dehydrogenase, EC 1.1.1.205
   H2O + IMP + NAD+ => H+ + NADH + Xanthosine 5-phosphate  (cytoplasm)
   Genes: 537011.5.peg.4486 or 537011.5.peg.706
   Rhea 11711; KEGG R01130; MetaNetX MNXR100830

27. GMP Synthase, EC 6.3.5.2
   ATP + L-glutamine + H2O + Xanthosine 5-phosphate => AMP + L-glutamate + GMP + 2 H+ + Diphosphate  (cytoplasm)
   Genes: 537011.5.peg.2732 or 537011.5.peg.416
   Rhea 11683; KEGG R01231; MetaNetX MNXR100384

28. Guanylate Kinase (GMP:ATP), EC 2.7.4.8
   ATP + GMP <=> ADP + GDP  (cytoplasm)
   Genes: 537011.5.peg.1640 or 537011.5.peg.4173
   Rhea 20783; KEGG R00332; MetaNetX MNXR100144

29. guanylate kinase (GMPdATP), EC 2.7.4.8
   dATP + GMP <=> dADP + GDP  (cytoplasm)
   Genes: 537011.5.peg.1640 or 537011.5.peg.4173
   MetaNetX MNXR69139

30. adenylate kinase (dATP)
   AMP + dATP <=> ADP + dADP  (cytoplasm)
   Genes: 537011.5.peg.1705 or 537011.5.peg.4855

31. ATP:AMP Phosphotransferase Ec:2.7.4.11
   ATP + dAMP(2-) <=> ADP + dADP  (cytoplasm)
   Genes: 537011.5.peg.1705 or 537011.5.peg.4855
   MetaNetX MNXR68634

32. 5-Nucleotidase (GMP), EC 3.1.3.5
   GMP + H2O => Guanosine + phosphate  (cytoplasm)
   Genes: (537011.5.peg.1696 and 537011.5.peg.1697) or 537011.5.peg.2175 or 537011.5.peg.3001 or (537011.5.peg.4846 and 537011.5.peg.4847)
   Rhea 27717; KEGG R01227; MetaNetX MNXR100381

33. 5-Nucleotidase (XMP), EC 3.1.3.5
   H2O + Xanthosine 5-phosphate => phosphate + xanthosine  (cytoplasm)
   Genes: (537011.5.peg.1696 and 537011.5.peg.1697) or 537011.5.peg.2175 or 537011.5.peg.3001 or (537011.5.peg.4846 and 537011.5.peg.4847)
   Rhea 28533; KEGG R02719; MetaNetX MNXR102029

34. Purine-Nucleoside Phosphorylase (Xanthosine), EC 2.4.2.-, 2.4.2.1
   phosphate + xanthosine <=> alpha-D-Ribose 1-phosphate + Xanthine  (cytoplasm)
   Genes: 537011.5.peg.2132 or 537011.5.peg.2718 or 537011.5.peg.2982 or 537011.5.peg.431
   Rhea 27641; KEGG R02297; MetaNetX MNXR103349

35. Purine-Nucleoside Phosphorylase (Adenosine), EC 2.4.2.1
   Adenosine + phosphate <=> Adenine + alpha-D-Ribose 1-phosphate  (cytoplasm)
   Genes: 537011.5.peg.2132 or 537011.5.peg.2718 or 537011.5.peg.2982 or 537011.5.peg.431
   Rhea 27645; KEGG R01561; MetaNetX MNXR103343

36. 5-Nucleotidase (AMP), EC 3.1.3.5
   AMP + H2O => Adenosine + phosphate  (cytoplasm)
   Genes: (537011.5.peg.1696 and 537011.5.peg.1697) or 537011.5.peg.2175 or 537011.5.peg.3001 or (537011.5.peg.4846 and 537011.5.peg.4847)
   Rhea 29378; KEGG R00183; MetaNetX MNXR102037

37. guanosine-3,5-bis(diphosphate) 3-diphosphatase, EC 3.1.7.2
   H2O + Guanosine 3,5-bis(diphosphate) => GDP + Diphosphate  (cytoplasm)
   Genes: 537011.5.peg.1549 or 537011.5.peg.3473
   MetaNetX MNXR69771

38. ribonucleoside-triphosphate reductase (ATP), EC 1.17.4.2
   ATP + Reduced thioredoxin => dATP + H2O + Oxidized thioredoxin  (cytoplasm)
   Genes: 537011.5.peg.1282 or 537011.5.peg.4830
   KEGG R02014; MetaNetX MNXR104070

39. ribonucleoside-triphosphate reductase (GTP), EC 1.17.4.2
   GTP + Reduced thioredoxin => dGTP + H2O + Oxidized thioredoxin  (cytoplasm)
   Genes: 537011.5.peg.1282 or 537011.5.peg.4830
   KEGG R02020; MetaNetX MNXR104073

40. adenylate kinase (dGTP)
   AMP + dGTP <=> ADP + dGDP  (cytoplasm)
   Genes: 537011.5.peg.1705 or 537011.5.peg.4855

41. Deoxyguanylate Kinase (dGMP:ATP), EC 2.7.4.12, 2.7.4.13, 2.7.4.8
   ATP + dGMP <=> ADP + dGDP  (cytoplasm)
   Genes: 537011.5.peg.1640 or 537011.5.peg.4173
   Rhea 12700; KEGG R02090; MetaNetX MNXR97320

42. Nucleoside triphosphate tripolyhydrolase, EC 3.1.5.1
   dGTP + H2O => Deoxyguanosine + triphosphate(5-)  (cytoplasm)
   Genes: 537011.5.peg.2276 and 537011.5.peg.3878
   MetaNetX MNXR69563

43. ATP:Deoxyguanosine 5-Phosphotransferase, EC 2.7.1.113
   ATP + Deoxyguanosine => ADP + dGMP + H+  (cytoplasm)
   Genes: (537011.5.peg.1117 and 537011.5.peg.1118) or (537011.5.peg.1117 and 537011.5.peg.1118) or (537011.5.peg.2812 and 537011.5.peg.2813) or (537011.5.peg.2812 and 537011.5.peg.2813)
   MetaNetX MNXR1527

44. 5-Nucleotidase (dGMP), EC 3.1.3.5, 3.1.3.89
   dGMP + H2O => Deoxyguanosine + phosphate  (cytoplasm)
   Genes: (537011.5.peg.1696 and 537011.5.peg.1697) or 537011.5.peg.2175 or 537011.5.peg.3001 or (537011.5.peg.4846 and 537011.5.peg.4847)
   Rhea 29382; KEGG R01968; MetaNetX MNXR102038

45. adenylate kinase (Inorganic triphosphate), EC 2.7.4.3
   AMP + triphosphate(5-) <=> ADP + Diphosphate  (cytoplasm)
   Genes: 537011.5.peg.1705 or 537011.5.peg.4855
   MetaNetX MNXR480

46. ribonucleoside-triphosphate reductase (UTP), EC 1.17.4.2
   Reduced thioredoxin + UTP => dUTP + H2O + Oxidized thioredoxin  (cytoplasm)
   Genes: 537011.5.peg.1282 or 537011.5.peg.4830
   KEGG R02023; MetaNetX MNXR104079

47. Thymidine Kinase (ATP:Thymidine), EC 2.7.1.145, 2.7.1.21
   ATP + Thymidine => ADP + dTMP + H+  (cytoplasm)
   Genes: 537011.5.peg.4078 or 537011.5.peg.600
   KEGG R01567; MetaNetX MNXR104885

48. UMP Kinase, EC 2.7.4.14, 2.7.4.22, 2.7.4.4
   ATP + UMP <=> ADP + UDP  (cytoplasm)
   Genes: 537011.5.peg.4072 or 537011.5.peg.606
   KEGG R00158; MetaNetX MNXR105118

49. Uridine triphosphate:AMP phosphotransferase, EC 2.7.4.10
   AMP + UTP <=> ADP + UDP  (cytoplasm)
   Genes: 537011.5.peg.1705 or 537011.5.peg.4855
   MetaNetX MNXR73615

50. Deoxyadenosine Kinase, EC 2.7.1.145, 2.7.1.74, 2.7.1.76
   ATP + 2-deoxyadenosine => ADP + dAMP(2-) + H+  (cytoplasm)
   Genes: (537011.5.peg.1117 and 537011.5.peg.1118) or (537011.5.peg.1117 and 537011.5.peg.1118) or (537011.5.peg.2812 and 537011.5.peg.2813) or (537011.5.peg.2812 and 537011.5.peg.2813)
   Rhea 23455; KEGG R02089; MetaNetX MNXR97079

51. 5-Nucleotidase (dAMP), EC 3.1.3.5, 3.1.3.89
   dAMP(2-) + H2O => 2-deoxyadenosine + phosphate  (cytoplasm)
   Genes: (537011.5.peg.1696 and 537011.5.peg.1697) or 537011.5.peg.2175 or 537011.5.peg.3001 or (537011.5.peg.4846 and 537011.5.peg.4847)
   Rhea 29374; KEGG R02088; MetaNetX MNXR102036